Organism: Hymenobacter lapidiphilus. Proteins placed by automatic annotation (unreviewed entries).

Member: tRNA-guanosine(34) preQ1 transglycosylase (EC 2.4.2.29). Genes: tgt (HW554_06385, A0A7Y7PN65)
  7-aminomethyl-7-carbaguanine + guanosine(34) in tRNA = 7-aminomethyl-7-carbaguanosine(34) in tRNA + guanine [RHEA:24104]
Member: S-adenosylmethionine:tRNA ribosyltransferase-isomerase (EC 2.4.99.17). Genes: queA (HW554_05650, A0A7Y7PN26), queA (HW554_01565, A0A7Y7U4N8)
  7-aminomethyl-7-carbaguanosine(34) in tRNA + S-adenosyl-L-methionine = epoxyqueuosine(34) in tRNA + adenine + L-methionine + 2 H(+) [RHEA:32155]
Member: epoxyqueuosine reductase (EC 1.17.99.6). Genes: queG (HW554_07320, A0A7Y7PND7)
  epoxyqueuosine(34) in tRNA + AH2 = queuosine(34) in tRNA + A + H2O [RHEA:32159]

Pathway: tRNA-queuosine biosynthesis (trna modification) in Hymenobacter lapidiphilus.
